aerobic respiration I (cytochrome c) in Scytosiphon promiscuus
Subsystem of fwgem Scytosiphon promiscuus MALE, a genome-scale metabolic model of Scytosiphon promiscuus. It holds 4 reactions and 48 genes.

1. ubiquinol-cytochrome-c reductase
   2 an oxidized c-type cytochrome [extracellular] + a ubiquinol [cytosol] => 2 H+ [extracellular] + a ubiquinone [cytosol] + 2 a reduced c-type cytochrome [extracellular]
   Genes: (S_promiscuus_M_contig28_8299_1) or (S_promiscuus_M_contig3_9322_1) or (S_promiscuus_M_contig19_4516_1) or (S_promiscuus_M_contig26_7628_1) or (S_promiscuus_M_contig98_19206_1) or (S_promiscuus_M_contig22_6347_1) or (S_promiscuus_M_contig71_17627_1)

2. cytochrome-c oxidase
   8 H+ [cytosol] + dioxygen [cytosol] + 4 a reduced c-type cytochrome [extracellular] => 4 H+ [extracellular] + 2 H2O [cytosol] + 4 an oxidized c-type cytochrome [extracellular]
   Genes: (S_promiscuus_M_contig19_4638_1) or (S_promiscuus_M_contig98_19205_1) or (S_promiscuus_M_contig43_13390_1) or (S_promiscuus_M_contig10_979_1) or (S_promiscuus_M_contig98_19199_1)

3. NADH dehydrogenase (ubiquinone-8 )
   NADH [cytosol] + a ubiquinone [cytosol] + 5 H+ [cytosol] <=> 4 H+ [extracellular] + NAD+ [cytosol] + a ubiquinol [cytosol]
   Genes: (S_promiscuus_M_contig23_6824_1) or (S_promiscuus_M_contig18_4303_1) or (S_promiscuus_M_contig28_8150_1) or (S_promiscuus_M_contig8_18209_1) or (S_promiscuus_M_contig32_10260_1) or (S_promiscuus_M_contig9_19069_1) or (S_promiscuus_M_contig49_14249_1) or (S_promiscuus_M_contig39_11824_1) or (S_promiscuus_M_contig3_9022_1) or (S_promiscuus_M_contig36_11062_1) or (S_promiscuus_M_contig10_1183_1) or (S_promiscuus_M_contig18_4241_1) or (S_promiscuus_M_contig31_10099_1) or (S_promiscuus_M_contig19_4369_1) or (S_promiscuus_M_contig26_7535_1) or (S_promiscuus_M_contig36_11118_1) or (S_promiscuus_M_contig48_14000_1) or (S_promiscuus_M_contig29_8497_1) or (S_promiscuus_M_contig8_18233_1) or (S_promiscuus_M_contig8_17840_1) or (S_promiscuus_M_contig7_17505_1) or (S_promiscuus_M_contig60_16656_1) or (S_promiscuus_M_contig19_4537_1) or (S_promiscuus_M_contig98_19203_1) or (S_promiscuus_M_contig98_19204_1) or (S_promiscuus_M_contig98_19200_1) or (S_promiscuus_M_contig98_19196_1) or (S_promiscuus_M_contig5_14298_1) or (S_promiscuus_M_contig98_19202_1) or (S_promiscuus_M_contig8_18013_1) or (S_promiscuus_M_contig62_16769_1) or (S_promiscuus_M_contig8_18014_1)

4. succinate dehydrogenase (irreversible)
   a ubiquinone + succinate => a ubiquinol + fumarate  (cytosol)
   Genes: (S_promiscuus_M_contig60_16627_1) or (S_promiscuus_M_contig19_4366_1) or (S_promiscuus_M_contig26_7677_1) or (S_promiscuus_M_contig20_5968_1)

Genes: S_promiscuus_M_contig28_8299_1, S_promiscuus_M_contig3_9322_1, S_promiscuus_M_contig19_4516_1, S_promiscuus_M_contig26_7628_1, S_promiscuus_M_contig98_19206_1, S_promiscuus_M_contig22_6347_1, S_promiscuus_M_contig71_17627_1, S_promiscuus_M_contig19_4638_1, S_promiscuus_M_contig98_19205_1, S_promiscuus_M_contig43_13390_1, S_promiscuus_M_contig10_979_1, S_promiscuus_M_contig98_19199_1, S_promiscuus_M_contig23_6824_1, S_promiscuus_M_contig18_4303_1, S_promiscuus_M_contig28_8150_1, S_promiscuus_M_contig8_18209_1, S_promiscuus_M_contig32_10260_1, S_promiscuus_M_contig9_19069_1, S_promiscuus_M_contig49_14249_1, S_promiscuus_M_contig39_11824_1, S_promiscuus_M_contig3_9022_1, S_promiscuus_M_contig36_11062_1, S_promiscuus_M_contig10_1183_1, S_promiscuus_M_contig18_4241_1, S_promiscuus_M_contig31_10099_1, S_promiscuus_M_contig19_4369_1, S_promiscuus_M_contig26_7535_1, S_promiscuus_M_contig36_11118_1, S_promiscuus_M_contig48_14000_1, S_promiscuus_M_contig29_8497_1, S_promiscuus_M_contig8_18233_1, S_promiscuus_M_contig8_17840_1, S_promiscuus_M_contig7_17505_1, S_promiscuus_M_contig60_16656_1, S_promiscuus_M_contig19_4537_1, S_promiscuus_M_contig98_19203_1, S_promiscuus_M_contig98_19204_1, S_promiscuus_M_contig98_19200_1, S_promiscuus_M_contig98_19196_1, S_promiscuus_M_contig5_14298_1, S_promiscuus_M_contig98_19202_1, S_promiscuus_M_contig8_18013_1, S_promiscuus_M_contig62_16769_1, S_promiscuus_M_contig8_18014_1, S_promiscuus_M_contig60_16627_1, S_promiscuus_M_contig19_4366_1, S_promiscuus_M_contig26_7677_1, S_promiscuus_M_contig20_5968_1